Organism: Paracoccus hibiscisoli. Proteins placed by automatic annotation (unreviewed entries).

Member: enoyl-[acyl-carrier-protein] reductase (NADH) (EC 1.3.1.9). Genes: fabI (FA740_15345, A0A4U0QKJ6), FA740_10210 (A0A4U0QSA4)
  a 2,3-saturated acyl-[ACP] + NAD(+) = a (2E)-enoyl-[ACP] + NADH + H(+) [RHEA:10240]
Member: beta-ketoacyl-[acyl-carrier-protein] synthase III (EC 2.3.1.180). Genes: fabH (FA740_08530, A0A4U0QSG6)
  malonyl-[ACP] + acetyl-CoA + H(+) = 3-oxobutanoyl-[ACP] + CO2 + CoA [RHEA:12080]
Member: 3-hydroxyacyl-[acyl-carrier-protein] dehydratase (EC 4.2.1.59). Genes: fabA (FA740_10200, A0A4U0QRJ9)
  a (3R)-hydroxyacyl-[ACP] = a (2E)-enoyl-[ACP] + H2O [RHEA:13097]
Member: 3-oxoacyl-[acyl-carrier-protein] reductase (EC 1.1.1.100). Genes: fabG (FA740_08290, A0A4U0QSC0)
  a (3R)-hydroxyacyl-[ACP] + NADP(+) = a 3-oxoacyl-[ACP] + NADPH + H(+) [RHEA:17397]
Member: beta-ketoacyl-[acyl-carrier-protein] synthase I (EC 2.3.1.41); beta-ketoacyl-[acyl-carrier-protein] synthase II (EC 2.3.1.179). Genes: fabF (FA740_11900, A0A4U0QPF8)
  a fatty acyl-[ACP] + malonyl-[ACP] + H(+) = a 3-oxoacyl-[ACP] + holo-[ACP] + CO2 [RHEA:22836]
  (9Z)-hexadecenoyl-[ACP] + malonyl-[ACP] + H(+) = 3-oxo-(11Z)-octadecenoyl-[ACP] + holo-[ACP] + CO2 [RHEA:55040]
Other members. Genes: accB (FA740_11160, A0A4U0QQ39), acpP (FA740_08295, A0A4U0QU31)

Pathway: fatty acid biosynthesis (lipid metabolism) in Paracoccus hibiscisoli.
